A6JMK5
Organism: Rattus norvegicus (translated from human by orthology)
Evidence: text mining, prediction, high-throughput screens or automatic expansion of pathway diagrams; not curated as such by hand
Identifier: A6JMK5

Text-mined or predicted regulation:
Cdk2 acts on A6JMK5 [NetworKIN; PMID 17570479]
Transcription factors without a cited paper, each regulates transcription of A6JMK5: A0A8I5ZMQ8, E2f4, Egr1, Fos, Foxa1, Gata2, Gata3, Mitf, Tfap2c [PAZAR, DoRothEA confidence D]; Elk1 [HOCOMOCO, JASPAR, ReMap, DoRothEA confidence C]; Ets1 [JASPAR, PAZAR, DoRothEA confidence C]; Usf2 [ReMap, DoRothEA confidence D]